Drug metabolism - cytochrome P450 in Chlorella ohadii
Subsystem of Chlorella Ohadii GEM (fayazsoleymani/c_ohadii_GEM), a genome-scale metabolic model of Chlorella ohadii. It holds 11 reactions and 14 genes.
The model file names no subsystems; reactions are grouped by the subsystem or pathway that their identifiers have in BiGG, VMH, KEGG or MetaCyc, so a group may be only a fragment of its pathway.

reaction | equation | compartment | EC | gene rule | PMID
R08266: tamoxifen,NADPH:oxygen oxidoreductase (N-oxide-forming) | tamoxifen + NADPH + oxygen + H+ => Tamoxifen N-oxide + NADP+ + H2O | cytoplasm | - | KAI7844346.1 or KAI7838917.1 | -
R08280: 4-glutathionyl cyclophosphamide hydrolase | Aldophosphamide + glutathione => 4-Glutathionyl cyclophosphamide + H2O | cytoplasm | - | KAI7842899.1 | -
R08281: alcophosphamide:NAD+ oxidoreductase | Aldophosphamide + NADH + H+ => Alcophosphamide + NAD+ | cytoplasm | - | KAI7836929.1 | -
R08306: 2-phenyl-1,3-propanediol monocarbamate:NAD+ oxidoreductase | 2-Phenyl-1,3-propanediol monocarbamate + NAD+ => 3-Carbamoyl-2-phenylpropionaldehyde + NADH + H+ | cytoplasm | - | KAI7836929.1 | -
R08310: 4-hydroxy-5-phenyltetrahydro-1,3-oxazin-2-one:NAD+ oxidoreductase | 4-Hydroxy-5-phenyltetrahydro-1,3-oxazin-2-one + NAD+ => 5-Phenyl-1,3-oxazinane-2,4-dione + NADH + H+ | cytoplasm | - | KAI7836929.1 | -
R08349: citalopram aldehyde:oxygen oxidoreductase | Citalopram aldehyde + oxygen + H2O => Citalopram propionic acid + hydrogen peroxide | cytoplasm | - | KAI7844612.1 | -
R08279: rxn11807 | Aldophosphamide => acrolein + Phosphoramide mustard | cytoplasm | - | - | -
R08289: rxn11817 | Aldoifosfamide => acrolein + Isophosphoramide mustard | cytoplasm | - | - | -
R08346: Citalopram:oxygen oxidoreductase(deaminating)(flavin-containing)_mitochondrion | H2O + oxygen + Citalopram => hydrogen peroxide + Citalopram aldehyde + dimethylamine | mitochondrion | - | KAI7841213.1 or KAI7837241.1 or KAI7838052.1 or KAI7838053.1 or KAI7839402.1 or KAI7842303.1 or KAI7842911.1 or KAI7845494.1 or KAI7846465.1 | -
R08347: Demethylcitalopram:oxygen oxidoreductase(deaminating)(flavin-containing)_mitochondrion | H2O + oxygen + Demethylcitalopram => hydrogen peroxide + methylamine + Citalopram aldehyde | mitochondrion | - | KAI7841213.1 or KAI7837241.1 or KAI7838052.1 or KAI7838053.1 or KAI7839402.1 or KAI7842303.1 or KAI7842911.1 or KAI7845494.1 or KAI7846465.1 | -
R08348: didemethylcitalopram:oxygen oxidoreductase(deaminating)(flavin-containing)_mitochondrion | H2O + oxygen + Didemethylcitalopram => hydrogen peroxide + ammonia + Citalopram aldehyde | mitochondrion | - | KAI7841213.1 or KAI7837241.1 or KAI7838052.1 or KAI7838053.1 or KAI7839402.1 or KAI7842303.1 or KAI7842911.1 or KAI7845494.1 or KAI7846465.1 | -